# RNA polymerase - Physeter macrocephalus (sperm whale)
KEGG pathway pcad03020
Organism: Physeter macrocephalus (sperm whale) (Eukaryotes > Animals > Mammals > Artiodactyla)
Derived from the reference map by orthology, which does not show that the pathway is active here.
Class: Genetic Information Processing > Transcription

Genes
  POLR1A (102982848): DNA-directed RNA polymerase I subunit RPA1 [K02999; EC 2.7.7.6]
  POLR1H (102994366): DNA-directed RNA polymerase I subunit RPA12 isoform X1 [K03000]
  POLR1B (102984571): DNA-directed RNA polymerase I subunit RPA2 isoform X1 [K03002; EC 2.7.7.6]
  POLR1F (102993702): DNA-directed RNA polymerase I subunit RPA43 isoform X1 [K03004]
  POLR1E (102974687): DNA-directed RNA polymerase I subunit RPA49 [K03005]
  POLR2A (102989947): DNA-directed RNA polymerase II subunit RPB1 [K03006; EC 2.7.7.6]
  112065025: DNA-directed RNA polymerases I, II, and III subunit RPABC5-like [K03007]
  POLR2L (112066994): DNA-directed RNA polymerases I, II, and III subunit RPABC5 [K03007]
  POLR2J (102982194): DNA-directed RNA polymerase II subunit RPB11-a [K03008]
  POLR2K (102990421): DNA-directed RNA polymerases I, II, and III subunit RPABC4 [K03009]
  112065026: DNA-directed RNA polymerases I, II, and III subunit RPABC4-like [K03009]
  102994341: DNA-directed RNA polymerase II subunit RPB2 isoform X1 [K03010; EC 2.7.7.6]
  POLR2C (102991298): DNA-directed RNA polymerase II subunit RPB3 [K03011]
  POLR2D (102984853): DNA-directed RNA polymerase II subunit RPB4 [K03012]
  POLR2E (102992399): DNA-directed RNA polymerases I, II, and III subunit RPABC1 [K03013]
  POLR2F (102985826): DNA-directed RNA polymerases I, II, and III subunit RPABC2 [K03014]
  POLR2G (102977449): DNA-directed RNA polymerase II subunit RPB7 [K03015]
  POLR2H (102977584): DNA-directed RNA polymerases I, II, and III subunit RPABC3 isoform X1 [K03016]
  POLR2I (102994843): DNA-directed RNA polymerase II subunit RPB9 isoform X1 [K03017]
  POLR3A (102979368): DNA-directed RNA polymerase III subunit RPC1 [K03018; EC 2.7.7.6]
  POLR3K (102989743): DNA-directed RNA polymerase III subunit RPC10 [K03019]
  POLR1D (102990522): DNA-directed RNA polymerases I and III subunit RPAC2 [K03020]
  POLR3B (102982266): DNA-directed RNA polymerase III subunit RPC2 isoform X1 [K03021; EC 2.7.7.6]
  102979717: uncharacterized protein LOC102979717 isoform X1 [K03022]
  114486504: DNA-directed RNA polymerase III subunit RPC8-like [K03022]
  POLR3C (102984023): DNA-directed RNA polymerase III subunit RPC3 isoform X2 [K03023]
  POLR3GL (102981120): DNA-directed RNA polymerase III subunit RPC7-like [K03024]
  POLR3G (102983562): DNA-directed RNA polymerase III subunit RPC7 isoform X1 [K03024]
  POLR3F (102981783): DNA-directed RNA polymerase III subunit RPC6 isoform X2 [K03025]
  POLR3D (102995061): DNA-directed RNA polymerase III subunit RPC4 isoform X1 [K03026]
  POLR1C (102979295): DNA-directed RNA polymerases I and III subunit RPAC1 isoform X1 [K03027]
  POLR3E (102989048): DNA-directed RNA polymerase III subunit RPC5 isoform X6 [K14721]
  POLR2M (102978960): protein GRINL1A [K21987]
  CRCP (102980814): DNA-directed RNA polymerase III subunit RPC9 isoform X2 [K25304]
  102995106: LOW QUALITY PROTEIN: DNA-directed RNA polymerase III subunit RPC9-like [K25304]
  POLR1G (102981825): DNA-directed RNA polymerase I subunit RPA34 isoform X1 [K25436]
